# mitochondrial protein import pathway

Organism: Chinchilla lanigera
Source: Rat Genome Database Pathway Ontology annotations
Evidence codes: ISO sequence orthology

Mitochondria are essential organelles that provide most of the ATP fuel for the cell, are the site of several important metabolic pathways and play essential roles in calcium storage, signaling and apoptosis. Of the many proteins involved, only 13 are encoded in the mammalian mitochondrial DNA. The remaining ~99% of mitochondrial proteins are translocated from the cytosol via a complex, multicomponent pathway system. Mitochondria-encoded proteins are translocated from the mitochondrial matrix into the inner mitochondrial membrane by a single system.

Genes annotated directly (7):
- Oxa1l (OXA1L mitochondrial inner membrane insertase): ISO PMID:25633533
- Micos10 (mitochondrial contact site and cristae organizing system subunit 10): contributes to, ISO PMID:23109542
- Chchd6 (coiled-coil-helix-coiled-coil-helix domain containing 6): contributes to, ISO PMID:23109542
- Apool (apolipoprotein O like): contributes to, ISO PMID:23109542
- Apoo (apolipoprotein O): contributes to, ISO PMID:23109542
- Immt (inner membrane mitochondrial protein): contributes to, ISO PMID:23109542
- Chchd3 (coiled-coil-helix-coiled-coil-helix domain containing 3): contributes to, ISO PMID:23109542

Further genes annotated to more specific terms (35):
Chchd4, Dnajc19, Gfer, Grpel1, Grpel2, Hspa9, Immp1l, Immp2l, Mipep, Mtx1, Mtx2, Pam16, Pmpca, Pmpcb, Romo1, Samm50, Timm10, Timm10b, Timm13, Timm17a, Timm21, Timm22, Timm44, Timm50, Timm8a,
Timm8b, Timm9, Tomm20, Tomm22, Tomm40, Tomm5, Tomm6, Tomm7, Tomm70, Xpnpep3

Identifier: PW:0001962
Parent terms: is a protein transport pathway; part of mitochondria homeostasis pathway
Child terms with annotated genes: presequence pathway of mitochondrial protein import (23); carrier pathway of mitochondrial protein import (11); intermembrane space assembly pathway of mitochondrial protein import (3); beta-barrel pathway of mitochondrial protein import (15); alpha-helical insertion pathway of mitochondrial protein import (1)
